Pathway: Streptomycin biosynthesis - Acidithiobacillus thiooxidans
KEGG pathway atx00521
Organism: Acidithiobacillus thiooxidans (Prokaryotes > Bacteria > other Pseudomonadota > Acidithiobacillus)
Projected from a reference pathway through KEGG orthologs, so not all of it need apply to this organism.
Class: Metabolism > Biosynthesis of other secondary metabolites

[dTDP-L-Rha biosynthesis, Glc-1P => dTDP-L-Rha (module M00793, complete in this genome)]
(1) D-Glucose 1-phosphate => dTDP-glucose. dTTP + D-Glucose 1-phosphate <=> Diphosphate + dTDP-glucose (R02328, EC 2.7.7.24). Catalysed by glucose-1-phosphate thymidylyltransferase: rmlA (GCD22_00537).
(2) dTDP-glucose => dTDP-4-oxo-6-deoxy-D-glucose. dTDP-glucose <=> dTDP-4-oxo-6-deoxy-D-glucose + H2O (R06513, EC 4.2.1.46). Catalysed by dTDP-glucose 4,6-dehydratase: rmlB (GCD22_00532), GCD22_02995.
(3) dTDP-4-oxo-6-deoxy-D-glucose <=> dTDP-4-dehydro-beta-L-rhamnose (R06514, EC 5.1.3.13). Catalysed by dTDP-4-dehydrorhamnose 3,5-epimerase: rmlC (GCD22_00536).
(4) dTDP-4-dehydro-beta-L-rhamnose => dTDP-L-rhamnose. dTDP-L-rhamnose + NADP+ <=> dTDP-4-dehydro-beta-L-rhamnose + NADPH + H+ (R02777, EC 1.1.1.133). Catalysed by dTDP-4-dehydrorhamnose reductase: rmlD (GCD22_00533).

[Further reactions]
D-Glucose 1-phosphate <=> D-Glucose 6-phosphate (R08639, EC 5.4.2.2). Catalysed by phosphoglucomutase: pgm (GCD22_03039).
1D-myo-Inositol 3-phosphate => myo-Inositol. 1D-myo-Inositol 3-phosphate + H2O <=> myo-Inositol + Orthophosphate (R01187, EC 3.1.3.25). Catalysed by myo-inositol-1(or 4)-monophosphatase: suhB (GCD22_03668), suhB (GCD22_02156).
D-Glucose => D-Glucose 6-phosphate. ATP + D-Glucose <=> ADP + D-Glucose 6-phosphate (R00299, EC 2.7.1.2). Catalysed by glucokinase: glcK (GCD22_03421).

[Modules complete in this genome]
dTDP-L-Rha biosynthesis, Glc-1P => dTDP-L-Rha (M00793)
